Organism: Acinetobacter vivianii. Proteins placed by automatic annotation (unreviewed entries).

Sub-pathway: pyridoxal 5'-phosphate from pyridoxine 5'-phosphate
Step 1 of 1: pyridoxal 5'-phosphate synthase (EC 1.4.3.5). Genes: pdxH (F892_03589, N9PNZ7)
  pyridoxine 5'-phosphate + O2 = pyridoxal 5'-phosphate + H2O2 [RHEA:15149]
  pyridoxamine 5'-phosphate + O2 + H2O = pyridoxal 5'-phosphate + H2O2 + NH4(+) [RHEA:15817]

Pathway: pyridoxal 5'-phosphate salvage (cofactor metabolism) in Acinetobacter vivianii.
